Sulfur relay system in Kluyveromyces marxianus
Subsystem of ecModel (Yeast-Species-GEMs, ec_Kluyveromyces_marxianus_GEM), a genome-scale metabolic model of Kluyveromyces marxianus. It holds 3 reactions and 3 genes.

1. hydrogen peroxide reductase (thioredoxin) (arm)
   hydrogen peroxide + TRX1 → pmet_r_0552  (peroxisome)
   Genes: (TRX2 and AHP1) or (TRX1 and AHP1)

2. hydrogen peroxide reductase (thioredoxin) (No1)
   pmet_r_0552 [peroxisome] + 2.9026e-07 prot_W0T992 [cytoplasm] + 2.9026e-07 prot_W0TE88 [cytoplasm] → 2 H2O [peroxisome] + TRX1 disulphide [peroxisome]
   Genes: TRX2 and AHP1

3. hydrogen peroxide reductase (thioredoxin) (No2)
   pmet_r_0552 [peroxisome] + 2.9026e-07 prot_W0T992 [cytoplasm] → 2 H2O [peroxisome] + TRX1 disulphide [peroxisome]
   Genes: AHP1

Genes: TRX2, AHP1, TRX1